# Os05g0415700
Organism: Oryza sativa Japonica Group

Ligands in cell-cell communication lists:
Os01g0860500: listed by PlantPhoneDB; from orthologs
Os03g0151800: listed by PlantPhoneDB; from orthologs
Os03g0610650 (Serpin-ZXA): listed by PlantPhoneDB; from orthologs
Os03g0610800 (Serpin-ZXB): listed by PlantPhoneDB; from orthologs
Os04g0560400 (Putative alpha-L-fucosidase 1): listed by PlantPhoneDB; from orthologs
Os05g0517500: listed by PlantPhoneDB; from orthologs
Os05g0539400 (Beta-galactosidase 8): listed by PlantPhoneDB; from orthologs
Os07g0679300: listed by PlantPhoneDB; from orthologs
Os10g0493600 (Alpha-galactosidase): listed by PlantPhoneDB; from orthologs
Q84ZH2: listed by PlantPhoneDB; from orthologs
Q9FWV8: listed by PlantPhoneDB; from orthologs